Methylamine degradation in Nonomuraea diastatica

Class: One-carbon metabolism. Proteins placed by automatic annotation (unreviewed entries).

Other members. Genes: E1294_36630 (A0A4R4W7W5)
